MapMan bin: nucleotide metabolism > degradation;nucleotide metabolism
Species: Chlamydomonas reinhardtii
Database: MapMan bin assignment (MapMan 3, JGI v5.5)
Parent bin: nucleotide metabolism
Child terms with annotated genes: nucleotide metabolism > degradation;nucleotide metabolism > synthesis (1)

nucleotide metabolism > degradation;nucleotide metabolism > synthesis (1):
CHLRE_09g411500v5
